RNA polymerase in Nodosilinea sp. E11

Genome GCF_032813545.1 (Cyanobacteriota); 7 of 16 orthologous groups present.

- RpoA, DNA-directed RNA polymerase, alpha subunit/40 kD subunit (COG0202): RRF56_RS21660 (WP_317035227.1, 315 aa)
- RpoB, DNA-directed RNA polymerase, beta subunit/140 kD subunit (COG0085): RRF56_RS07945 (WP_317037101.1, 1102 aa)
- RpoC, DNA-directed RNA polymerase, beta' subunit/160 kD subunit (COG0086): RRF56_RS07950 (WP_317037102.1, 624 aa), RRF56_RS07955 (WP_317037103.1, 1330 aa)
- RpoD, DNA-directed RNA polymerase, sigma subunit (sigma70/sigma32) (COG0568): RRF56_RS09615 (WP_317037422.1, 420 aa), RRF56_RS13595 (WP_317038180.1, 327 aa), RRF56_RS15460 (WP_317034065.1, 391 aa), RRF56_RS20205 (WP_317034956.1, 318 aa), RRF56_RS20920 (WP_317035095.1, 379 aa), RRF56_RS25015 (WP_317035869.1, 320 aa)
- RpoE, DNA-directed RNA polymerase specialized sigma subunit, sigma24 family (COG1595): RRF56_RS02270 (WP_317033802.1, 255 aa), RRF56_RS07805 (WP_317037073.1, 174 aa), RRF56_RS10590 (WP_317037610.1, 195 aa), RRF56_RS16745 (WP_317034320.1, 225 aa), RRF56_RS18500 (WP_317034636.1, 216 aa), RRF56_RS21820 (WP_317035254.1, 197 aa)
- RpoZ, DNA-directed RNA polymerase, subunit K/omega (COG1758): RRF56_RS21380 (WP_026072917.1, 75 aa)
- FliA, DNA-directed RNA polymerase specialized sigma subunit (COG1191): RRF56_RS19285 (WP_317034783.1, 260 aa), RRF56_RS21365 (WP_317035176.1, 261 aa)
Not found in this genome: RpoE (COG3343), RpoEps (COG5503), RpoF (COG1460), RpoN (COG1508), RPB5 (COG2012), RPB7 (COG1095), RPB9 (COG1594), RPB11 (COG1761), RPC10 (COG1996)
